Heme A biosynthesis in Tropicimonas isoalkanivorans

Class: Porphyrin-containing compound metabolism. Proteins placed by automatic annotation (unreviewed entries).

Sub-pathway: heme A from heme O
Step 1 of 1: heme a synthase (EC 1.17.99.9). Genes: ctaA (SAMN04488094_10185, A0A1I1DBB2)
  Fe(II)-heme o + 2 A + H2O = Fe(II)-heme a + 2 AH2 [RHEA:63388]
